Organism: Carica papaya
Source: MapMan bin assignment (PLAZA 5.0)

Genes assigned to this bin (1):
- Cpa.g.sc7.222

MapMan bin: RNA processing > organelle machinery > ribonuclease activities > endoribonuclease (YbeY)
Identifier: 16.11.1.9
Parent bin: RNA processing > organelle machinery > ribonuclease activities
